One subsystem of EMBL GEMs Mycobacterium malmesburyense WCM 7299, a genome-scale metabolic model of Mycobacterium malmesburyense WCM 7299: 125 reactions and 56 genes.
The model file names no subsystems; reactions are grouped by the subsystem or pathway that their identifiers have in BiGG, VMH, KEGG or MetaCyc, so a group may be only a fragment of its pathway.

- Acetoacetyl-ACP + H+ + NADPH ⇌ (3R)-3-Hydroxyacyl-[acyl-carrier protein] + NADP+ in the cytosol. 3-oxoacyl-[acyl-carrier-protein] reductase (n-C4:0) (EC 1.1.1.100), encoded by WP_090339119.1 or WP_090339264.1 or WP_090340577.1 or WP_090344275.1 or WP_090345412.1 or WP_090345464.1 or WP_090345812.1.
- (3R)-3-Hydroxyacyl-[acyl-carrier protein] → But-2-enoyl-[acyl-carrier protein] + H2O in the cytosol. 3-hydroxyacyl-[acyl-carrier-protein] dehydratase (n-C4:0) (EC 4.2.1.58), no gene assigned.
- But-2-enoyl-[acyl-carrier protein] + H+ + NADH → Butyryl-ACP (n-C4:0ACP) + NAD+ in the cytosol. Enoyl-[acyl-carrier-protein] reductase (NADH) (n-C4:0) (EC 2.3.1.-), encoded by WP_090346443.1.
- Butyryl-ACP (n-C4:0ACP) + H+ + Malonyl-[acyl-carrier protein] → 3-Oxohexanoyl-[acyl-carrier protein] + Acyl carrier protein + CO2 in the cytosol. 3-oxoacyl-[acyl-carrier-protein] synthase (n-C6:0) (EC 2.3.1.86), encoded by WP_090344480.1.
- 3-Oxohexanoyl-[acyl-carrier protein] + H+ + NADPH ⇌ (R)-3-Hydroxyhexanoyl-[acyl-carrier protein] + NADP+ in the cytosol. 3-oxoacyl-[acyl-carrier-protein] reductase (n-C6:0) (EC 2.3.1.86), encoded by WP_090339119.1 or WP_090339264.1 or WP_090340577.1 or WP_090344275.1 or WP_090345412.1 or WP_090345464.1 or WP_090345812.1.
- (R)-3-Hydroxyhexanoyl-[acyl-carrier protein] → H2O + Trans-Hex-2-enoyl-[acyl-carrier protein] in the cytosol. 3-hydroxyacyl-[acyl-carrier-protein] dehydratase (n-C6:0) (EC 4.2.1.59), no gene assigned.
- H+ + NADH + Trans-Hex-2-enoyl-[acyl-carrier protein] → Hexanoyl-ACP (n-C6:0ACP) + NAD+ in the cytosol. Enoyl-[acyl-carrier-protein] reductase (NADH) (n-C6:0) (EC 2.3.1.-), encoded by WP_090346443.1.
- H+ + Hexanoyl-ACP (n-C6:0ACP) + Malonyl-[acyl-carrier protein] → 3-Oxooctanoyl-[acyl-carrier protein] + Acyl carrier protein + CO2 in the cytosol. 3-oxoacyl-[acyl-carrier-protein] synthase (n-C8:0) (EC 2.3.1.86), encoded by WP_090344480.1.
- 3-Oxooctanoyl-[acyl-carrier protein] + H+ + NADPH ⇌ (R)-3-Hydroxyoctanoyl-[acyl-carrier protein] + NADP+ in the cytosol. 3-oxoacyl-[acyl-carrier-protein] reductase (n-C8:0) (EC 2.3.1.86), encoded by WP_090339119.1 or WP_090339264.1 or WP_090340577.1 or WP_090344275.1 or WP_090345412.1 or WP_090345464.1 or WP_090345812.1.
- (R)-3-Hydroxyoctanoyl-[acyl-carrier protein] → H2O + Trans-Oct-2-enoyl-[acyl-carrier protein] in the cytosol. 3-hydroxyacyl-[acyl-carrier-protein] dehydratase (n-C8:0) (EC 4.2.1.59), no gene assigned.
- H+ + NADH + Trans-Oct-2-enoyl-[acyl-carrier protein] → NAD+ + Octanoyl-ACP (n-C8:0ACP) in the cytosol. Enoyl-[acyl-carrier-protein] reductase (NADH) (n-C8:0) (EC 2.3.1.-), encoded by WP_090346443.1.
- H+ + Malonyl-[acyl-carrier protein] + Octanoyl-ACP (n-C8:0ACP) → 3-Oxodecanoyl-[acyl-carrier protein] + Acyl carrier protein + CO2 in the cytosol. 3-oxoacyl-[acyl-carrier-protein] synthase (n-C10:0) (EC 2.3.1.86), encoded by WP_090344480.1.
- 3-Oxodecanoyl-[acyl-carrier protein] + H+ + NADPH ⇌ (R)-3-Hydroxydecanoyl-[acyl-carrier protein] + NADP+ in the cytosol. 3-oxoacyl-[acyl-carrier-protein] reductase (n-C10:0) (EC 2.3.1.86), encoded by WP_090339119.1 or WP_090339264.1 or WP_090340577.1 or WP_090344275.1 or WP_090345412.1 or WP_090345464.1 or WP_090345812.1.
- (R)-3-Hydroxydecanoyl-[acyl-carrier protein] → H2O + Trans-Dec-2-enoyl-[acyl-carrier protein] in the cytosol. 3-hydroxyacyl-[acyl-carrier-protein] dehydratase (n-C10:0) (EC 4.2.1.59), no gene assigned.
- H+ + NADH + Trans-Dec-2-enoyl-[acyl-carrier protein] → Decanoyl-ACP (n-C10:0ACP) + NAD+ in the cytosol. Enoyl-[acyl-carrier-protein] reductase (NADH) (n-C10:0) (EC 2.3.1.-), encoded by WP_090346443.1.
- Decanoyl-ACP (n-C10:0ACP) + H+ + Malonyl-[acyl-carrier protein] → 3-Oxododecanoyl-[acyl-carrier protein] + Acyl carrier protein + CO2 in the cytosol. 3-oxoacyl-[acyl-carrier-protein] synthase (n-C12:0) (EC 2.3.1.86), encoded by WP_090344480.1.
- 3-Oxododecanoyl-[acyl-carrier protein] + H+ + NADPH ⇌ (R)-3-Hydroxydodecanoyl-[acyl-carrier protein] + NADP+ in the cytosol. 3-oxoacyl-[acyl-carrier-protein] reductase (n-C12:0) (EC 2.3.1.86), encoded by WP_090339119.1 or WP_090339264.1 or WP_090340577.1 or WP_090344275.1 or WP_090345412.1 or WP_090345464.1 or WP_090345812.1.
- (R)-3-Hydroxydodecanoyl-[acyl-carrier protein] → H2O + Trans-Dodec-2-enoyl-[acyl-carrier protein] in the cytosol. 3-hydroxyacyl-[acyl-carrier-protein] dehydratase (n-C12:0) (EC 4.2.1.59), no gene assigned.
- H+ + NADH + Trans-Dodec-2-enoyl-[acyl-carrier protein] → Dodecanoyl-ACP (n-C12:0ACP) + NAD+ in the cytosol. Enoyl-[acyl-carrier-protein] reductase (NADH) (n-C12:0) (EC 2.3.1.-), encoded by WP_090346443.1.
- Dodecanoyl-ACP (n-C12:0ACP) + H+ + Malonyl-[acyl-carrier protein] → 3-Oxotetradecanoyl-[acyl-carrier protein] + Acyl carrier protein + CO2 in the cytosol. 3-oxoacyl-[acyl-carrier-protein] synthase (n-C14:0) (EC 2.3.1.86), encoded by WP_090344480.1.
- 3-Oxotetradecanoyl-[acyl-carrier protein] + H+ + NADPH ⇌ (R)-3-Hydroxytetradecanoyl-[acyl-carrier protein] + NADP+ in the cytosol. 3-oxoacyl-[acyl-carrier-protein] reductase (n-C14:0) (EC 2.3.1.86), encoded by WP_090339119.1 or WP_090339264.1 or WP_090340577.1 or WP_090344275.1 or WP_090345412.1 or WP_090345464.1 or WP_090345812.1.
- (R)-3-Hydroxytetradecanoyl-[acyl-carrier protein] → H2O + Trans-Tetradec-2-enoyl-[acyl-carrier protein] in the cytosol. 3-hydroxyacyl-[acyl-carrier-protein] dehydratase (n-C14:0) (EC 4.2.1.59), no gene assigned.
- H+ + NADH + Trans-Tetradec-2-enoyl-[acyl-carrier protein] → Myristoyl-ACP (n-C14:0ACP) + NAD+ in the cytosol. Enoyl-[acyl-carrier-protein] reductase (NADH) (n-C14:0) (EC 2.3.1.-), encoded by WP_090346443.1.
- H+ + Malonyl-[acyl-carrier protein] + Myristoyl-ACP (n-C14:0ACP) → 3-Oxohexadecanoyl-[acyl-carrier protein] + Acyl carrier protein + CO2 in the cytosol. 3-oxoacyl-[acyl-carrier-protein] synthase (n-C16:0) (EC 2.3.1.86), encoded by WP_090344480.1.
- 3-Oxohexadecanoyl-[acyl-carrier protein] + H+ + NADPH ⇌ R-3-hydroxypalmitoyl-[acyl-carrier protein] + NADP+ in the cytosol. 3-oxoacyl-[acyl-carrier-protein] reductase (n-C16:0) (EC 2.3.1.86), encoded by WP_090339119.1 or WP_090339264.1 or WP_090340577.1 or WP_090344275.1 or WP_090345412.1 or WP_090345464.1 or WP_090345812.1.
- R-3-hydroxypalmitoyl-[acyl-carrier protein] → H2O + Trans-Hexadec-2-enoyl-[acyl-carrier protein] in the cytosol. 3-hydroxyacyl-[acyl-carrier-protein] dehydratase (n-C16:0) (EC 4.2.1.59), no gene assigned.
- H+ + NADH + Trans-Hexadec-2-enoyl-[acyl-carrier protein] → NAD+ + Palmitoyl-ACP (n-C16:0ACP) in the cytosol. Enoyl-[acyl-carrier-protein] reductase (NADH) (n-C16:0) (EC 1.3.1.9), encoded by WP_090346443.1.
- H+ + Malonyl-[acyl-carrier protein] + Palmitoyl-ACP (n-C16:0ACP) → 3-Oxooctadecanoyl-[acyl-carrier protein] + Acyl carrier protein + CO2 in the cytosol. 3-oxoacyl-[acyl-carrier-protein] synthase (n-C18:0) (EC 2.3.1.41), encoded by WP_090344480.1.
- 3-Oxooctadecanoyl-[acyl-carrier protein] + H+ + NADPH ⇌ (R)-3-Hydroxyoctadecanoyl-[acyl-carrier protein] + NADP+ in the cytosol. 3-oxoacyl-[acyl-carrier-protein] reductase (n-C18:0) (EC 1.1.1.100), encoded by WP_090339119.1 or WP_090339264.1 or WP_090340577.1 or WP_090344275.1 or WP_090345412.1 or WP_090345464.1 or WP_090345812.1.
- (R)-3-Hydroxyoctadecanoyl-[acyl-carrier protein] → H2O + Trans-octadec-2-enoyl-[acyl-carrier protein] in the cytosol. 3-hydroxyacyl-[acyl-carrier-protein] dehydratase (n-C18:0) (EC 4.2.1.61), no gene assigned.
- H+ + NADH + Trans-octadec-2-enoyl-[acyl-carrier protein] → NAD+ + Octadecanoyl-ACP (n-C18:0ACP) in the cytosol. Enoyl-[acyl-carrier-protein] reductase (NADH) (n-C18:0) (EC 1.3.1.9), encoded by WP_090346443.1.
- H+ + NADPH + Trans-octadec-2-enoyl-[acyl-carrier protein] → NADP+ + Octadecanoyl-ACP (n-C18:0ACP) in the cytosol. Enoyl-[acyl-carrier-protein] reductase (NADPH) (n-C18:0) (EC 1.3.1.10), encoded by WP_090340582.1.
- Acyl carrier protein + ATP + Tetradecanoate (n-C14:0) → AMP + Myristoyl-ACP (n-C14:0ACP) + Diphosphate in the cytosol. Acyl-[acyl-carrier-protein] synthetase (n-C14:0) (EC 6.2.1.20), encoded by WP_090345805.1.
- Acyl carrier protein + ATP + Tetradecenoate (n-C14:1) → AMP + Diphosphate + Cis-tetradec-7-enoyl-[acyl-carrier protein] (n-C14:1) in the cytosol. Acyl-[acyl-carrier-protein] synthetase  (n-C14:1) (EC 6.2.1.20), encoded by WP_090345805.1.
- H+ + Malonyl-[acyl-carrier protein] + Cis-tetradec-7-enoyl-[acyl-carrier protein] (n-C14:1) → 3-oxo-cis-palm-9-eoyl-[acyl-carrier protein] + Acyl carrier protein + CO2 in the cytosol. 3-oxoacyl-[acyl-carrier-protein] synthase (n-C16:1) (EC 2.3.1.41), encoded by WP_090344480.1.
- 3-oxo-cis-palm-9-eoyl-[acyl-carrier protein] + H+ + NADPH → (R)-3-hydroxy-cis-palm-9-eoyl-[acyl-carrier protein] + NADP+ in the cytosol. 3-oxoacyl-[acyl-carrier-protein] reductase (n-C16:1) (EC 1.1.1.100), encoded by WP_090339119.1 or WP_090339264.1 or WP_090340577.1 or WP_090344275.1 or WP_090345412.1 or WP_090345464.1 or WP_090345812.1.
- (R)-3-hydroxy-cis-palm-9-eoyl-[acyl-carrier protein] → H2O + Trans-3-cis-9-palmitoleoyl-[acyl-carrier protein] in the cytosol. 3-hydroxyacyl-[acyl-carrier-protein] dehydratase (n-C16:1) (EC 4.2.1.61), no gene assigned.
- H+ + NADH + Trans-3-cis-9-palmitoleoyl-[acyl-carrier protein] → Cis-hexadec-9-enoyl-[acyl-carrier protein] (n-C16:1) + NAD+ in the cytosol. Enoyl-[acyl-carrier-protein] reductase (NADH) (n-C16:1) (EC 1.3.1.9), encoded by WP_090346443.1.
- H+ + Cis-hexadec-9-enoyl-[acyl-carrier protein] (n-C16:1) + Malonyl-[acyl-carrier protein] → 3-oxo-cis-vacc-11-enoyl-[acyl-carrier protein] + Acyl carrier protein + CO2 in the cytosol. 3-oxoacyl-[acyl-carrier-protein] synthase (n-C18:1) (EC 2.3.1.179), encoded by WP_090344480.1.
- 3-oxo-cis-vacc-11-enoyl-[acyl-carrier protein] + H+ + NADPH → (R)-3-hydroxy-cis-vacc-11-enoyl-[acyl-carrier protein] + NADP+ in the cytosol. 3-oxoacyl-[acyl-carrier-protein] reductase (n-C18:1) (EC 1.1.1.100), encoded by WP_090339119.1 or WP_090339264.1 or WP_090340577.1 or WP_090344275.1 or WP_090345412.1 or WP_090345464.1 or WP_090345812.1.
- (R)-3-hydroxy-cis-vacc-11-enoyl-[acyl-carrier protein] → H2O + Trans-3-cis-11-vacceoyl-[acyl-carrier protein] in the cytosol. 3-hydroxyacyl-[acyl-carrier-protein] dehydratase (n-C18:1) (EC 4.2.1.61), no gene assigned.
- H+ + NADH + Trans-3-cis-11-vacceoyl-[acyl-carrier protein] → NAD+ + Cis-octadec-11-enoyl-[acyl-carrier protein] (n-C18:1) in the cytosol. Enoyl-[acyl-carrier-protein] reductase (NADH) (n-C18:1) (EC 1.3.1.9), encoded by WP_090346443.1.
- H+ + NADPH + Trans-3-cis-11-vacceoyl-[acyl-carrier protein] → NADP+ + Cis-octadec-11-enoyl-[acyl-carrier protein] (n-C18:1) in the cytosol. Enoyl-[acyl-carrier-protein] reductase (NADPH) (n-C18:1) (EC 1.3.1.10), encoded by WP_090340582.1.
- Acyl carrier protein + ATP + Hexadecanoate (n-C16:0) → AMP + Palmitoyl-ACP (n-C16:0ACP) + Diphosphate in the cytosol. Acyl-[acyl-carrier-protein] synthetase  (n-C16:0) (EC 6.2.1.20), encoded by WP_090345805.1.
- Acyl carrier protein + ATP + Hexadecenoate (n-C16:1) → AMP + Cis-hexadec-9-enoyl-[acyl-carrier protein] (n-C16:1) + Diphosphate in the cytosol. Acyl-[acyl-carrier-protein] synthetase  (n-C16:1), encoded by WP_090345805.1.
- Acyl carrier protein + ATP + Octadecenoate (n-C18:1) → AMP + Cis-octadec-11-enoyl-[acyl-carrier protein] (n-C18:1) + Diphosphate in the cytosol. Acyl-[acyl-carrier-protein] synthetase  (n-C18:1), encoded by WP_090345805.1.
- Acyl carrier protein + ATP + Octadecanoate (n-C18:0) → AMP + Octadecanoyl-ACP (n-C18:0ACP) + Diphosphate in the cytosol. Acyl-[acyl-carrier-protein] synthetase  (n-C18:0) (EC 6.2.1.20), encoded by WP_090345805.1.
- Acyl carrier protein + ATP + Dodecanoate (n-C12:0) → AMP + Dodecanoyl-ACP (n-C12:0ACP) + Diphosphate in the cytosol. Acyl-[acyl-carrier-protein] synthetase  (n-C12:0) (EC 6.2.1.), encoded by WP_090345805.1.
- Acyl carrier protein + ATP + Decanoate (n-C10:0) → AMP + Decanoyl-ACP (n-C10:0ACP) + Diphosphate in the cytosol. Acyl-[acyl-carrier-protein] synthetase  (n-C10:0) (EC 6.2.1.20), encoded by WP_090345805.1.
- Acyl carrier protein + ATP + Octanoate (n-C8:0) → AMP + Octanoyl-ACP (n-C8:0ACP) + Diphosphate in the cytosol. Acyl-[acyl-carrier-protein] synthetase  (n-C8:0) (EC 6.2.1.), encoded by WP_090345805.1.
- H+ + NADPH + Trans-3-cis-9-palmitoleoyl-[acyl-carrier protein] → Cis-hexadec-9-enoyl-[acyl-carrier protein] (n-C16:1) + NADP+ in the cytosol. Enoyl-[acyl-carrier-protein] reductase (NADPH) (n-C16:1) (EC 1.3.1.10), encoded by WP_090340582.1.
- H+ + NADPH + Trans-Hexadec-2-enoyl-[acyl-carrier protein] → NADP+ + Palmitoyl-ACP (n-C16:0ACP) in the cytosol. Enoyl-[acyl-carrier-protein] reductase (NADPH) (n-C16:0) (EC 1.3.1.10), encoded by WP_090340582.1.
- H+ + NADPH + Trans-Tetradec-2-enoyl-[acyl-carrier protein] → Myristoyl-ACP (n-C14:0ACP) + NADP+ in the cytosol. Enoyl-[acyl-carrier-protein] reductase (NADPH) (n-C14:0) (EC 2.3.1.86), encoded by WP_090340582.1.
- H+ + NADPH + Trans-Dodec-2-enoyl-[acyl-carrier protein] → Dodecanoyl-ACP (n-C12:0ACP) + NADP+ in the cytosol. Enoyl-[acyl-carrier-protein] reductase (NADPH) (n-C12:0) (EC 2.3.1.86), encoded by WP_090340582.1.
- H+ + NADPH + Trans-Dec-2-enoyl-[acyl-carrier protein] → Decanoyl-ACP (n-C10:0ACP) + NADP+ in the cytosol. Enoyl-[acyl-carrier-protein] reductase (NADPH) (n-C10:0) (EC 2.3.1.86), encoded by WP_090340582.1.
- Trans-Dec-2-enoyl-[acyl-carrier protein] ⇌ Cis-dec-3-enoyl-[acyl-carrier protein] (n-C10:1) in the cytosol. Trans-2-decenoyl-ACP isomerase, no gene assigned.
- Cis-dec-3-enoyl-[acyl-carrier protein] (n-C10:1) + H+ + Malonyl-[acyl-carrier protein] → 3-oxo-cis-dodec-5-enoyl-[acyl-carrier protein] + Acyl carrier protein + CO2 in the cytosol. 3-oxoacyl-[acyl-carrier-protein] synthase (n-C12:1) (EC 2.3.1.41), encoded by WP_090344480.1.
- 3-oxo-cis-dodec-5-enoyl-[acyl-carrier protein] + H+ + NADPH → (R)-3-hydroxy-cis-dodec-5-enoyl-[acyl-carrier protein] + NADP+ in the cytosol. 3-oxoacyl-[acyl-carrier-protein] reductase (n-C12:1) (EC 1.1.1.100), encoded by WP_090339119.1 or WP_090339264.1 or WP_090340577.1 or WP_090344275.1 or WP_090345412.1 or WP_090345464.1 or WP_090345812.1.
- (R)-3-hydroxy-cis-dodec-5-enoyl-[acyl-carrier protein] → H2O + Trans-3-cis-5-dodecenoyl-[acyl-carrier protein] in the cytosol. 3-hydroxyacyl-[acyl-carrier-protein] dehydratase (n-C12:1) (EC 4.2.1.61), no gene assigned.
- H+ + NADH + Trans-3-cis-5-dodecenoyl-[acyl-carrier protein] → Cis-dodec-5-enoyl-[acyl-carrier protein] (n-C12:1) + NAD+ in the cytosol. Enoyl-[acyl-carrier-protein] reductase (NADH) (n-C12:1) (EC 1.3.1.9), encoded by WP_090346443.1.
- Cis-dodec-5-enoyl-[acyl-carrier protein] (n-C12:1) + H+ + Malonyl-[acyl-carrier protein] → 3-oxo-cis-myristol-7-eoyl-[acyl-carrier protein] + Acyl carrier protein + CO2 in the cytosol. 3-oxoacyl-[acyl-carrier-protein] synthase (n-C14:1) (EC 2.3.1.41), encoded by WP_090344480.1.
- 3-oxo-cis-myristol-7-eoyl-[acyl-carrier protein] + H+ + NADPH → (R)-3-hydroxy-cis-myristol-7-eoyl-[acyl-carrier protein] + NADP+ in the cytosol. 3-oxoacyl-[acyl-carrier-protein] reductase (n-C14:1) (EC 1.1.1.100), encoded by WP_090339119.1 or WP_090339264.1 or WP_090340577.1 or WP_090344275.1 or WP_090345412.1 or WP_090345464.1 or WP_090345812.1.
- (R)-3-hydroxy-cis-myristol-7-eoyl-[acyl-carrier protein] → H2O + Trans-3-cis-7-myristoleoyl-[acyl-carrier protein] in the cytosol. 3-hydroxyacyl-[acyl-carrier-protein] dehydratase (n-C14:1) (EC 4.2.1.61), no gene assigned.
- H+ + NADH + Trans-3-cis-7-myristoleoyl-[acyl-carrier protein] → NAD+ + Cis-tetradec-7-enoyl-[acyl-carrier protein] (n-C14:1) in the cytosol. Enoyl-[acyl-carrier-protein] reductase (NADH) (n-C14:1) (EC 1.3.1.9), encoded by WP_090346443.1.
- H+ + NADPH + Trans-3-cis-7-myristoleoyl-[acyl-carrier protein] → NADP+ + Cis-tetradec-7-enoyl-[acyl-carrier protein] (n-C14:1) in the cytosol. Enoyl-[acyl-carrier-protein] reductase (NADPH) (n-C14:1) (EC 1.3.1.10), encoded by WP_090340582.1.
- H+ + NADPH + Trans-3-cis-5-dodecenoyl-[acyl-carrier protein] → Cis-dodec-5-enoyl-[acyl-carrier protein] (n-C12:1) + NADP+ in the cytosol. Enoyl-[acyl-carrier-protein] reductase (NADPH) (n-C12:1) (EC 1.3.1.10), encoded by WP_090340582.1.
- H+ + NADPH + Trans-Oct-2-enoyl-[acyl-carrier protein] → NADP+ + Octanoyl-ACP (n-C8:0ACP) in the cytosol. Enoyl-[acyl-carrier-protein] reductase (NADPH) (n-C8:0) (EC 2.3.1.86), encoded by WP_090340582.1.
- H+ + NADPH + Trans-Hex-2-enoyl-[acyl-carrier protein] → Hexanoyl-ACP (n-C6:0ACP) + NADP+ in the cytosol. Enoyl-[acyl-carrier-protein] reductase (NADPH) (n-C6:0) (EC 2.3.1.86), encoded by WP_090340582.1.
- But-2-enoyl-[acyl-carrier protein] + H+ + NADPH → Butyryl-ACP (n-C4:0ACP) + NADP+ in the cytosol. Enoyl-[acyl-carrier-protein] reductase (NADPH) (n-C4:0) (EC 2.3.1.86), encoded by WP_090340582.1.
- 2 D-Alanine + ATP ⇌ ADP + D-Alanyl-D-alanine + H+ + Phosphate in the cytosol. D-alanine-D-alanine ligase (reversible) (EC 6.3.2.4), encoded by WP_090339439.1.
- D-Alanyl-D-alanine + ATP + UDP-N-acetylmuramoyl-L-alanyl-D-gamma-glutamyl-meso-2,6-diaminopimelate → ADP + H+ + Phosphate + UDP-N-acetylmuramoyl-L-alanyl-D-glutamyl-meso-2,6-diaminopimeloyl-D-alanyl-D-alanine in the cytosol. UDP-N-acetylmuramoyl-L-alanyl-D-glutamyl-meso-2,6-diaminopimeloyl-D-alanyl-D-alanine synthetase (EC 6.3.2.10), encoded by WP_090343461.1.
- Undecaprenyl phosphate + UDP-N-acetylmuramoyl-L-alanyl-D-glutamyl-meso-2,6-diaminopimeloyl-D-alanyl-D-alanine → Undecaprenyl-diphospho-N-acetylmuramoyl-L-alanyl-D-glutamyl-meso-2,6-diaminopimeloyl-D-alanyl-D-alanine + UMP in the cytosol. Phospho-N-acetylmuramoyl-pentapeptide-transferase (meso-2,6-diaminopimelate) (EC 2.7.8.13), encoded by WP_090343459.1.
- UDP-N-acetyl-D-glucosamine + Undecaprenyl-diphospho-N-acetylmuramoyl-L-alanyl-D-glutamyl-meso-2,6-diaminopimeloyl-D-alanyl-D-alanine → H+ + Undecaprenyl-diphospho-N-acetylmuramoyl-(N-acetylglucosamine)-L-ala-D-glu-meso-2,6-diaminopimeloyl-D-ala-D-ala + UDP in the cytosol. UDP-N-acetylglucosamine-N-acetylmuramyl-(pentapeptide)pyrophosphoryl-undecaprenol N-acetylglucosamine transferase (EC 2.4.1.227), encoded by WP_090343456.1.
- Undecaprenyl-diphospho-N-acetylmuramoyl-(N-acetylglucosamine)-L-ala-D-glu-meso-2,6-diaminopimeloyl-D-ala-D-ala [cytosol] ⇌ Undecaprenyl-diphospho-N-acetylmuramoyl-(N-acetylglucosamine)-L-ala-D-glu-meso-2,6-diaminopimeloyl-D-ala-D-ala [extracellular space]. PBP substrate translocator, encoded by WP_090342443.1.
- Two linked disacharide pentapeptide murein units (uncrosslinked, middle of chain) + Undecaprenyl-diphospho-N-acetylmuramoyl-(N-acetylglucosamine)-L-ala-D-glu-meso-2,6-diaminopimeloyl-D-ala-D-ala → H+ + Three linked disacharide pentapeptide murein units (uncrosslinked, middle of chain) + Undecaprenyl diphosphate in the extracellular space. Murein polymerizing transglycosylase 2 (three linked units), encoded by WP_090342338.1.
- Three linked disacharide pentapeptide murein units (uncrosslinked, middle of chain) → 2 D-Alanine + Three disacharide linked murein units (pentapeptide crosslinked tetrapeptide (A2pm->D-ala) tetrapeptide corsslinked tetrapeptide (A2pm->D-ala)) (middle of chain) in the extracellular space. Murein crosslinking transpeptidase 1A:(A2pm->D-ala) (periplasm), encoded by WP_090342338.1.
- 2 Undecaprenyl-diphospho-N-acetylmuramoyl-(N-acetylglucosamine)-L-ala-D-glu-meso-2,6-diaminopimeloyl-D-ala-D-ala → 2 H+ + Two linked disacharide pentapeptide murein units (uncrosslinked, middle of chain) + 2 Undecaprenyl diphosphate in the extracellular space. Murein polymerizing transglycosylase, encoded by WP_090342338.1.
- Two linked disacharide pentapeptide murein units (uncrosslinked, middle of chain) → D-Alanine + Two disacharide linked murein units, pentapeptide crosslinked tetrapeptide (A2pm->D-ala) (middle of chain) in the extracellular space. Murein crosslinking transpeptidase 1A:(A2pm->D-ala) (periplasm), encoded by WP_090342338.1.
- Two linked disacharide pentapeptide murein units (uncrosslinked, middle of chain) → D-Alanyl-D-alanine + Two disacharide linked murein units, pentapeptide corsslinked tripeptide (A2pm->A2pm) (middle of chain) in the extracellular space. Murein crosslinking transpeptidase 1B:(A2pm->A2pm) (periplasm), encoded by WP_090342338.1.
- Ethanolamine → Acetaldehyde + Ammonium in the cytosol. Ethanolamine ammonia-lyase (EC 4.3.1.7), no gene assigned.
- ATP [cytosol] + CoA [cytosol] + Decanoate (n-C10:0) [periplasm] + H+ [periplasm] → AMP [cytosol] + Decanoyl-CoA (n-C10:0CoA) [cytosol] + H+ [cytosol] + Diphosphate [cytosol]. Fatty-acid-CoA ligase (decanoate transport via vectoral Co-A coupling), encoded by WP_090339959.1 or WP_090340081.1 or WP_090340618.1 or WP_090341326.1 or WP_090342270.1 or WP_090342604.1 or WP_090343582.1 or WP_090343585.1 or WP_090345076.1 or WP_090346103.1 or WP_090346598.1.
- Decanoyl-CoA (n-C10:0CoA) + H2O → CoA + Decanoate (n-C10:0) + H+ in the cytosol. Fatty-acid-CoA thioesterase (decanoate) (EC 3.1.2.2), encoded by WP_090346493.1.
- ATP [cytosol] + CoA [cytosol] + Dodecanoate (n-C12:0) [periplasm] + H+ [periplasm] → AMP [cytosol] + Dodecanoyl-CoA (n-C12:0CoA) [cytosol] + H+ [cytosol] + Diphosphate [cytosol]. Fatty-acid-CoA ligase (dodecanoate transport via vectoral Co-A coupling), encoded by WP_090339959.1 or WP_090340081.1 or WP_090340618.1 or WP_090341326.1 or WP_090342270.1 or WP_090342604.1 or WP_090343582.1 or WP_090343585.1 or WP_090345076.1 or WP_090346103.1 or WP_090346598.1.
- Dodecanoyl-CoA (n-C12:0CoA) + H2O → CoA + Dodecanoate (n-C12:0) + H+ in the cytosol. Fatty-acid-CoA thioesterase (dodecanoate) (EC 3.1.2.2), encoded by WP_090346493.1.
- ATP [cytosol] + CoA [cytosol] + H+ [periplasm] + Tetradecanoate (n-C14:0) [periplasm] → AMP [cytosol] + H+ [cytosol] + Diphosphate [cytosol] + Tetradecanoyl-CoA (n-C14:0CoA) [cytosol]. Fatty-acid-CoA ligase (tetradecanoate transport via vectoral Co-A coupling), encoded by WP_090339959.1 or WP_090340081.1 or WP_090340618.1 or WP_090341326.1 or WP_090342270.1 or WP_090342604.1 or WP_090343582.1 or WP_090343585.1 or WP_090345076.1 or WP_090346103.1 or WP_090346598.1.
- H2O + Tetradecanoyl-CoA (n-C14:0CoA) → CoA + H+ + Tetradecanoate (n-C14:0) in the cytosol. Fatty-acid-CoA thioesterase (tetradecanoate) (EC 3.1.2.2), encoded by WP_090341868.1 or WP_090346493.1.
- ATP [cytosol] + CoA [cytosol] + H+ [periplasm] + Tetradecenoate (n-C14:1) [periplasm] → AMP [cytosol] + H+ [cytosol] + Diphosphate [cytosol] + Tetradecenoyl-CoA (n-C14:1CoA) [cytosol]. Fatty-acid-CoA ligase (tetradecenoate transport via vectoral Co-A coupling), encoded by WP_090339959.1 or WP_090340081.1 or WP_090340618.1 or WP_090341326.1 or WP_090342270.1 or WP_090342604.1 or WP_090343582.1 or WP_090343585.1 or WP_090345076.1 or WP_090346598.1.
- H2O + Tetradecenoyl-CoA (n-C14:1CoA) → CoA + H+ + Tetradecenoate (n-C14:1) in the cytosol. Fatty-acid-CoA thioesterase (tetradecenoate), encoded by WP_090346493.1.
- ATP [cytosol] + CoA [cytosol] + H+ [periplasm] + Hexadecanoate (n-C16:0) [periplasm] → AMP [cytosol] + H+ [cytosol] + Palmitoyl-CoA (n-C16:0CoA) [cytosol] + Diphosphate [cytosol]. Fatty-acid-CoA ligase (hexadecanoate transport via vectoral Co-A coupling), encoded by WP_090339959.1 or WP_090340081.1 or WP_090340618.1 or WP_090341326.1 or WP_090342270.1 or WP_090342604.1 or WP_090343582.1 or WP_090343585.1 or WP_090345076.1 or WP_090346103.1 or WP_090346598.1.
- H2O + Palmitoyl-CoA (n-C16:0CoA) → CoA + H+ + Hexadecanoate (n-C16:0) in the cytosol. Fatty-acid-CoA thioesterase (hexadecanoate) (EC 3.1.2.22), encoded by WP_090341868.1 or WP_090346493.1.
- ATP [cytosol] + CoA [cytosol] + H+ [periplasm] + Hexadecenoate (n-C16:1) [periplasm] → AMP [cytosol] + H+ [cytosol] + Hexadecenoyl-CoA (n-C16:1CoA) [cytosol] + Diphosphate [cytosol]. Fatty-acid-CoA ligase (hexadecenoate transport via vectoral Co-A coupling), encoded by WP_090339959.1 or WP_090340081.1 or WP_090340618.1 or WP_090341326.1 or WP_090342270.1 or WP_090342604.1 or WP_090343582.1 or WP_090343585.1 or WP_090345076.1 or WP_090346598.1.
- H2O + Hexadecenoyl-CoA (n-C16:1CoA) → CoA + H+ + Hexadecenoate (n-C16:1) in the cytosol. Fatty-acid-CoA thioesterase (hexadecenoate), encoded by WP_090346493.1.
- ATP [cytosol] + CoA [cytosol] + H+ [periplasm] + Octadecanoate (n-C18:0) [periplasm] → AMP [cytosol] + H+ [cytosol] + Diphosphate [cytosol] + Stearoyl-CoA (n-C18:0CoA) [cytosol]. Fatty-acid-CoA ligase (octadecanoate transport via vectoral Co-A coupling), encoded by WP_090339959.1 or WP_090340081.1 or WP_090340618.1 or WP_090341326.1 or WP_090342270.1 or WP_090342604.1 or WP_090343582.1 or WP_090343585.1 or WP_090345076.1 or WP_090346598.1.
- H2O + Stearoyl-CoA (n-C18:0CoA) → CoA + H+ + Octadecanoate (n-C18:0) in the cytosol. Fatty-acid-CoA thioesterase (octadecanoate) (EC 3.1.2.2), encoded by WP_090341868.1 or WP_090346493.1.
- ATP [cytosol] + CoA [cytosol] + H+ [periplasm] + Octadecenoate (n-C18:1) [periplasm] → AMP [cytosol] + H+ [cytosol] + Octadecenoyl-CoA (n-C18:1CoA) [cytosol] + Diphosphate [cytosol]. Fatty-acid-CoA ligase (octadecenoate transport via vectoral Co-A coupling), encoded by WP_090339959.1 or WP_090340081.1 or WP_090340618.1 or WP_090341326.1 or WP_090342270.1 or WP_090342604.1 or WP_090343582.1 or WP_090343585.1 or WP_090345076.1 or WP_090346598.1.
- H2O + Octadecenoyl-CoA (n-C18:1CoA) → CoA + H+ + Octadecenoate (n-C18:1) in the cytosol. Fatty-acid-CoA thioesterase (octadecenoate), encoded by WP_090346493.1.
- ATP [cytosol] + CoA [cytosol] + H+ [periplasm] + Hexanoate (n-C6:0) [periplasm] → AMP [cytosol] + H+ [cytosol] + Hexanoyl-CoA (n-C6:0CoA) [cytosol] + Diphosphate [cytosol]. Fatty-acid-CoA ligase (hexanoate transport via vectoral Co-A coupling), encoded by WP_090339959.1 or WP_090340081.1 or WP_090340618.1 or WP_090341326.1 or WP_090342270.1 or WP_090342604.1 or WP_090343582.1 or WP_090343585.1 or WP_090345076.1 or WP_090346103.1 or WP_090346598.1.
- H2O + Hexanoyl-CoA (n-C6:0CoA) → CoA + H+ + Hexanoate (n-C6:0) in the cytosol. Fatty-acid-CoA thioesterase (hexanoate), encoded by WP_090346493.1.
- ATP [cytosol] + CoA [cytosol] + H+ [periplasm] + Octanoate (n-C8:0) [periplasm] → AMP [cytosol] + H+ [cytosol] + Octanoyl-CoA (n-C8:0CoA) [cytosol] + Diphosphate [cytosol]. Fatty-acid-CoA ligase (octanoate transport via vectoral Co-A coupling), encoded by WP_090339959.1 or WP_090340081.1 or WP_090340618.1 or WP_090341326.1 or WP_090342270.1 or WP_090342604.1 or WP_090343582.1 or WP_090343585.1 or WP_090345076.1 or WP_090346103.1 or WP_090346598.1.
- H2O + Octanoyl-CoA (n-C8:0CoA) → CoA + H+ + Octanoate (n-C8:0) in the cytosol. Fatty-acid-CoA thioesterase (octanoate), encoded by WP_090346493.1.
- Acetyl-CoA + D-Glucosamine 1-phosphate → N-Acetyl-D-glucosamine 1-phosphate + CoA + H+ in the cytosol. Glucosamine-1-phosphate N-acetyltransferase (EC 2.3.1.157), encoded by WP_090343069.1.
- N-Acetyl-D-glucosamine 1-phosphate + H+ + UTP → Diphosphate + UDP-N-acetyl-D-glucosamine in the cytosol. UDP-N-acetylglucosamine diphosphorylase (EC 2.7.7.23), encoded by WP_090343069.1.
- Phosphoenolpyruvate + UDP-N-acetyl-D-glucosamine → Phosphate + UDP-N-acetyl-3-O-(1-carboxyvinyl)-D-glucosamine in the cytosol. UDP-N-acetylglucosamine 1-carboxyvinyltransferase (EC 2.5.1.7), encoded by WP_090339387.1.
- H+ + NADPH + UDP-N-acetyl-3-O-(1-carboxyvinyl)-D-glucosamine → NADP+ + UDP-N-acetylmuramate in the cytosol. UDP-N-acetylenolpyruvoylglucosamine reductase (EC 1.3.1.98), encoded by WP_090343542.1.
- L-Alanine + ATP + UDP-N-acetylmuramate → ADP + H+ + Phosphate + UDP-N-acetylmuramoyl-L-alanine in the cytosol. UDP-N-acetylmuramoyl-L-alanine synthetase (EC 6.3.2.8), encoded by WP_090343455.1.
- ATP + D-Glutamate + UDP-N-acetylmuramoyl-L-alanine → ADP + H+ + Phosphate + UDP-N-acetylmuramoyl-L-alanyl-D-glutamate in the cytosol. UDP-N-acetylmuramoyl-L-alanyl-D-glutamate synthetase (EC 6.3.2.9), encoded by WP_090343458.1.
- Meso-2,6-Diaminoheptanedioate + ATP + UDP-N-acetylmuramoyl-L-alanyl-D-glutamate → ADP + H+ + Phosphate + UDP-N-acetylmuramoyl-L-alanyl-D-gamma-glutamyl-meso-2,6-diaminopimelate in the cytosol. UDP-N-acetylmuramoyl-L-alanyl-D-glutamyl-meso-2,6-diaminopimelate synthetase (EC 6.3.2.13), encoded by WP_090343463.1 or WP_090345698.1.
- CTP + D-Glucose 1-phosphate + H+ ⇌ Diphosphate + CDP-glucose in the cytosol. Alpha-D-glucose cytidylyltransferase (EC 2.7.7.33), encoded by WP_064418922.1.
- CDP-glucose → H2O + CDP-4-dehydro-6-deoxy-D-glucose in the cytosol. CDP glucose 4 6 dehydratase (EC 4.2.1.45), no gene assigned.
- H+ + NADH + CDP-4-dehydro-6-deoxy-D-glucose → H2O + NAD+ + CDP-4-dehydro-3-6-dideoxy-D-glucose in the cytosol. CDP 4 dehydro 6 deoxyglucose reductase, no gene assigned.
- H+ + NADH + CDP-4-dehydro-3-6-dideoxy-D-glucose → NAD+ + CDP-abequose in the cytosol. CDP abequose synthase, no gene assigned.
- DTTP + D-Glucose 1-phosphate + H+ → DTDPglucose + Diphosphate in the cytosol. Glucose-1-phosphate thymidylyltransferase (EC 2.7.7.24), encoded by WP_064418922.1 or WP_090339639.1.
- DTDPglucose → DTDP-4-dehydro-6-deoxy-D-glucose + H2O in the cytosol. DTDPglucose 4,6-dehydratase (EC 4.2.1.46), encoded by WP_064418921.1 or WP_090338668.1 or WP_090338752.1 or WP_090339637.1 or WP_090341130.1.
- DTDP-4-dehydro-6-deoxy-D-glucose → DTDP-4-dehydro-6-deoxy-L-mannose in the cytosol. DTDP-4-dehydrorhamnose 3,5-epimerase (EC 5.1.3.13), encoded by WP_064427027.1 or WP_090346078.1.
- DTDP-4-dehydro-6-deoxy-L-mannose + H+ + NADPH → DTDP-L-rhamnose + NADP+ in the cytosol. DTDP-4-dehydrorhamnose reductase (EC 1.1.1.133), encoded by WP_090342133.1.
- D-Glucose 1-phosphate + H+ + UTP → Diphosphate + UDPglucose in the cytosol. UTP-glucose-1-phosphate uridylyltransferase (irreversible) (EC 2.7.7.9), encoded by WP_090343005.1.
- H2O + 2 NAD+ + UDPglucose → 3 H+ + 2 NADH + UDP-D-glucuronate in the cytosol. UDPglucose 6-dehydrogenase (EC 1.1.1.22), encoded by WP_090342860.1.
- D-Fructose 6-phosphate + L-Glutamine → D-Glucosamine 6-phosphate + L-Glutamate in the cytosol. Glutamine-fructose-6-phosphate transaminase (EC 2.6.1.16), encoded by WP_090345686.1 or WP_090345842.1.
- D-Glucosamine 1-phosphate ⇌ D-Glucosamine 6-phosphate in the cytosol. Phosphoglucosamine mutase (EC 5.4.2.10), no gene assigned.
- D-Glutamate ⇌ L-Glutamate in the cytosol. Glutamate racemase (EC 5.1.1.3), encoded by WP_090340279.1.
- H2O + 1D-myo-Inositol 1-phosphate → Myo-Inositol + Phosphate in the cytosol. Myo-inositol 1-phosphatase (EC 3.1.3.25), encoded by WP_090341840.1 or WP_090344029.1.
- Acetyl-CoA + Undecaprenyl diphosphate galactose-rhamnose-mannose-abequose → CoA + Undecaprenyl diphosphate galactose-rhamnose-mannose-abequose-acetyl in the cytosol. O-antigen Acetyl-Transferase, no gene assigned.
- H2O + Undecaprenyl diphosphate → H+ + Phosphate + Undecaprenyl phosphate in the cytosol. Undecaprenyl-diphosphatase, encoded by WP_090344972.1.
- GDP-D-mannose + H2O → GMP + 2 H+ + D-Mannose 1-phosphate in the cytosol. GDP-mannose phyrophosphatase (EC 3.6.1.21), no gene assigned.
- GDP + H+ + D-Mannose 1-phosphate → GDP-D-mannose + Phosphate in the cytosol. Mannose-1-phosphate guanylyltransferase (GDP) (EC 2.7.7.22), encoded by WP_090342128.1.

Subsystem: Cell Envelope Biosynthesis